PpGpp biosynthesis in Streptomyces taklimakanensis

Class: Purine metabolism. Proteins placed by automatic annotation (unreviewed entries).

Sub-pathway: ppGpp from GTP
Step 1 of 2: GTP diphosphokinase (EC 2.7.6.5). Genes: F0L17_03435 (A0A6G2B803)
  GTP + ATP = guanosine 3'-diphosphate 5'-triphosphate + AMP [RHEA:22088]
